homoserine biosynthesis

Organism: Solanum tuberosum
Source: PotatoCyc_SGN Gramene table (computationally predicted pathway/genome database)

Reaction steps:
1. L-aspartate + ATP => L-aspartyl-4-phosphate + ADP (EC 2.7.2.4; ASPARTATEKIN-RXN)
   enzyme: ASPARTATE KINASE, encoded by SGNU273671
2. L-aspartyl-4-phosphate + NADPH + H+ <=> L-aspartate 4-semialdehyde + phosphate + NADP+ (EC 1.2.1.11; ASPARTATE-SEMIALDEHYDE-DEHYDROGENASE-RXN)
   enzyme: ASPARTATE-SEMIALDEHYDE DEHYDROGENASE, encoded by SGNU278458
3. L-aspartate 4-semialdehyde + NAD(P)H + H+ => L-homoserine + NAD(P)+ (EC 1.1.1.3; HOMOSERDEHYDROG-RXN)
   no enzyme is linked to this step in the database

Genes (2): SGNU273671, SGNU278458

Identifier: HOMOSERSYN-PWY
Pathway class: Other Amino Acid Biosynthesis
Linked pathways: L-homoserine -> L-methionine biosynthesis I -> threonine biosynthesis from homoserine; L-homoserine -> threonine biosynthesis from homoserine -> L-methionine biosynthesis I; L-aspartate -> aspartate biosynthesis and degradation
Evidence in the reference record: experimental

Summary (from the reference record of this pathway):
General Background: The amino-acid L-aspartate is central to the synthesis of several other amino-acids (see superpathway of lysine, threonine and methionine biosynthesis II), amongst those are L-threonine and L-methionine. Both of these compounds are synthesized from L-homoserine via O-phospho-L-homoserine. The pathway presented here shows the conversion of L-aspartate into O-phospho-L-homoserine. Although this pathway is composed of three catalytic steps, in bacteria and plant, the first (EC 2.7.2.4) and third (EC 1.1.1.3) of these steps are catalyzed by a multifunctional enzyme [PMID 16216875].
